L-lysine biosynthesis via DAP pathway in Macleaya cordata

Class: Amino-acid biosynthesis. Proteins placed by automatic annotation (unreviewed entries).

Sub-pathway: (S)-tetrahydrodipicolinate from L-aspartate
Step 1 of 4: aspartate kinase (EC 2.7.2.4). Genes: BVC80_9101g198 (A0A200QGP2)
  L-aspartate + ATP = 4-phospho-L-aspartate + ADP [RHEA:23776]
Step 1 of 4: aspartate kinase (EC 2.7.2.4); homoserine dehydrogenase (EC 1.1.1.3). Genes: BVC80_1595g28 (A0A200QIK5), BVC80_1811g18 (A0A200QVQ7)
  L-aspartate + ATP = 4-phospho-L-aspartate + ADP [RHEA:23776]
  L-homoserine + NADP(+) = L-aspartate 4-semialdehyde + NADPH + H(+) [RHEA:15761]
Step 2 of 4: aspartate-semialdehyde dehydrogenase (EC 1.2.1.11). Genes: BVC80_1495g21 (A0A200PPY0)
  L-aspartate 4-semialdehyde + phosphate + NADP(+) = 4-phospho-L-aspartate + NADPH + H(+) [RHEA:24284]
Step 3 of 4: 4-hydroxy-tetrahydrodipicolinate synthase (EC 4.3.3.7). Genes: BVC80_1827g90 (A0A200QB76)
  L-aspartate 4-semialdehyde + pyruvate = (2S,4S)-4-hydroxy-2,3,4,5-tetrahydrodipicolinate + H2O + H(+) [RHEA:34171]

Sub-pathway: DL-2,6-diaminopimelate from LL-2,6-diaminopimelate
Step 1 of 1: diaminopimelate epimerase (EC 5.1.1.7). Genes: BVC80_1835g713 (A0A200R6G6)
  (2S,6S)-2,6-diaminopimelate = meso-2,6-diaminopimelate [RHEA:15393]
